Organism: Weissella soli. Proteins placed by automatic annotation (unreviewed entries).

Sub-pathway: L-isoleucine from 2-oxobutanoate
Step 4 of 4: branched-chain-amino-acid transaminase (EC 2.6.1.42). Genes: DFP99_1194 (A0A288QCG1)
  L-isoleucine + 2-oxoglutarate = (S)-3-methyl-2-oxopentanoate + L-glutamate [RHEA:24801]
  L-valine + 2-oxoglutarate = 3-methyl-2-oxobutanoate + L-glutamate [RHEA:24813]
  L-leucine + 2-oxoglutarate = 4-methyl-2-oxopentanoate + L-glutamate [RHEA:18321]

Pathway: L-isoleucine biosynthesis (amino-acid biosynthesis) in Weissella soli.
